bmpr1aa
Organism: Danio rerio

Ligands in cell-cell communication lists:
- bmp10: listed by ConnectomeDB2025; inferred from the human pair; PMID 16049014
- bmp15: listed by ConnectomeDB2025; inferred from the human pair; PMID 12419820
- bmp2b: listed by ConnectomeDB2025; inferred from the human pair; PMID 10692589, 10712517, 10881198, 15064755, 19735544, 19956691, 21702718, 9748228
- bmp4: listed by ConnectomeDB2025; inferred from the human pair; PMID 11241215, 28126904, 8006002
- bmp6: listed by ConnectomeDB2025; inferred from the human pair; PMID 10504300, 11401330
- bmp8a: listed by ConnectomeDB2025; inferred from the human pair; PMID 28465413
- gdf10b: listed by ConnectomeDB2025; inferred from the human pair; PMID 22155034
- gdf5: listed by ConnectomeDB2025; inferred from the human pair; PMID 19956691, 9525338
- gdf6a (Growth/differentiation factor 6-A): listed by ConnectomeDB2025; inferred from the human pair; PMID 16049014, 21702718
- gdf7: listed by ConnectomeDB2025; inferred from the human pair; PMID 16049014, 21702718